Organism: Punica granatum
Source: MapMan bin assignment (PLAZA 5.0)

Genes assigned to this bin (1):
- PGR083G0192

MapMan bin: Protein modification > phosphorylation > protein aspartate phosphatase superfamily > FCP phosphatase families > subcluster G phosphatase
Identifier: 18.4.26.1.4
Parent bin: Protein modification > phosphorylation > protein aspartate phosphatase superfamily > FCP phosphatase families
